Organism: Arabidopsis thaliana
Source: PlantRegMap

Targets with a motif in open or footprinted chromatin (799):
AT1G54217, CNGC10, GRIK1, AT5G25630, AOX1C, AT2G18860, AT5G40847, STY46, AT1G48530, AT3G17020, AT2G36220, AT5G48240, AT3G14860, AT5G05640, AT5G44390, VIP2, AT5G51105, AT3G54730, LHB1B2, SK13, RAB7A, AT5G60840, AT1G80850, AT5G65040, BAM2,
AT3G26020, AT2G40520, AT1G73570, RPS28, CYP98A3, AT1G55760, AT2G18780, AT1G06690, AT1G76670, AT4G33040, CRS1, AT1G09890, AT5G45280, HIK, FLA18, AT4G00560, OEP37, AGC2-1, AT3G28220, ACR3, PEX11B, MIR156c, CRK3, AT1G78890, AT1G71080,
SWEET6, PHYB, AT3G50880, SAUR36, AT5G06220, AT1G80720, AT1G68552, AT4G13220, EXPA15, AT3G49550, 4CL3, AT1G14185, SIG2, CYCJ18, AT4G11810, AT2G21530, AT2G36030, VAT1, AT3G53390, ERO2, AT5G14360, AT2G37050, LSU1, AT2G27228, NAC049,
AT3G27570, ABCB15, AT5G07160, AT2G47970, FLS1, RPT2, AT1G18160, ACA8, KINESIN-13A, AT3G13000, AT1G64150, NLA, AT4G29780, AT4G33640, AT2G42640, PTAC18, AT3G16190, AT5G54240, AT1G12070, AT5G10946, AT5G63940, TOM3, AT5G40690, BRM, AT4G00165,
AT1G67690, AT2G25200, AT3G02100, SAP10, AT3G52070, AT2G37660, AT2G47480, AT1G72125, PUB23, HAB1, AT4G14622, AT1G11655, CNGC13, AT1G16180, AT3G61310, AT5G21090, AT3G47010, AT4G03260, OBP1, AT2G16980, PUT4, RTFL13, NRPD1A, CYCD3;3, AT1G54420,
OPT6, AT1G44414, PUB4, AT4G31150, MAKR2, SPL2, AT5G18900, AT2G47050, AT5G42765, AT3G27590, AT3G53850, SAE1A, NS1, AT1G51402, MLO15, AT1G78880, AT4G10720, AT5G18370, AK-HSDH II, AT5G67550, AT4G20320, AT1G77500, AT5G54030, AT1G18910, SEH1H,
AT2G42955, AT4G38730, MYB59, KICP-02, DEK1, AT1G21950, AT4G25030, FEY, SEP2, AT1G70949, AT2G05920, AT5G52670, AT5G61260, AT1G14270, AT4G17540, AT5G49215, AT1G04350, AT1G14910, AT5G19120, IDD5, AT3G15070, PUB17, SOB5, AT5G03320, ADCL,
AT4G09520, AT4G37240, HR4, POLGAMMA2, SPP, AUG2, AT3G29070, AT4G00895, AT1G29179, MDP40, mSFC1, OZF2, AT3G10195, AT3G61170, AT5G42860, AT1G68780, VHA-A3, AT1G15290, CAX3, FER4, AT1G11370, AT2G35155, UGT74F2, AT3G03280, AT3G27809,
AT1G22040, TCP20, NDL1, PLP1, AT2G40815, AT3G51140, RABA6a, AT2G48080, AT1G02990, AT3G50800, DIN10, WRKY25, AT4G01150, AT1G54385, AT2G44090, AT4G39615, HSPRO2, AT5G43440, TIM23-2, AT1G12500, AT1G16260, VPS41, TRM34, AT5G40140, AT3G19900,
PI4K GAMMA 7, ACD5, AT4G31330, AT1G22170, AT3G12390, AT3G08680, AT1G56060, AT1G61790, AT5G24870, RABC2A, AT1G27190, NF-YA4, GIP1, AT1G47980, AT1G67820, AT2G24350, AT4G39360, AT1G45010, AT5G53750, ABCC14, PUB24, AT5G47070, Tic20-V, AT2G27389, AT5G66658,
AT1G19660, AT2G26500, NDPK2, APG8A, AT5G62800, AT3G60200, FLA16, iqd2, AT4G28840, AT5G16285, DRS1, AT3G57640, MAF4, AT4G31430, CAM8, AT1G14020, SCPL19, AT1G70500, ACR1, MYBR1, CBF4, AT2G19930, AT4G11350, AT5G43950, ERF104,
AT3G45770, AT3G53235, AT3G04590, AT5G23130, AT2G26370, ERF-1, AT3G47080, CPK29, AT3G10200, EBP, LLG3, AT5G53140, DIC3, AT5G23665, PLL1, AT4G00585, EMB3006, AT3G07500, SRF3, AT3G47020, IDD1, AT1G13530, BIP3, ATPK7, DRP3A,
AT5G09463, AT1G69170, AT5G50930, AT1G30475, AT5G48430, TLP8, AT3G19390, Cand1, AT5G43910, AT4G28890, MHX, AT5G17190, AT3G45242, AT3G14140, SUC1, AT2G34610, AT5G12930, AT3G13224, AT5G62360, AT3G05410, AT4G29570, U2.2, AT2G03505, SNZ, AT5G25625,
APD1, ARI13, RCY1, AT4G35070, MTM1, FLA15, UXS5, ARR7, RAB1C, AT2G43990, CPK32, CAB1, AT1G45231, AT1G78060, AT1G80930, GAPCP-1, TXR1, AT4G27657, AT3G04040, AT5G15820, AT1G67410, DSS1(V), STT3A, AT3G59940, AT4G14310,
AT2G32520, AT1G65830, AT3G50895, AT2G43386, ISU1, AT2G41780, AT1G09900, BAG7, AT5G09462, DNMT2, AT2G05500, IRT2, AT2G25890, AT5G65445, AT1G14460, SEC8, NF-YB3, COAD, AT5G38344, GLTP3, AT5G61835, AT5G35560, AT1G52450, NOI, AT1G73560,
AT5G01210, DIS2, AT2G04690, AT1G62420, AT4G13800, AT5G58090, AT2G37670, AT2G04400, AT5G19250, GAUT13, PSAD-1, AT1G22900, AT1G34570, AT3G02340, EDR2, AT2G28150, LRP1, AT1G70740, AT1G21070, VAG2, PAP10, AT5G36960, AT3G57980, AT3G15940, AT3G50380,
RBP47C, AT3G22550, G6PD6, UMAMIT22, PIN1, XF1, VFB1, AT3G01850, WRKY62, AT3G25590, AT4G40080, AT1G04570, AT4G16750, INVH, PUM9, AT1G65985, ALN, AT4G37550, AT2G05320, ARP5, AT5G49560, AT2G34310, BAS1, AT4G22350, AT1G07485,
AT4G19620, AT3G01860, AT3G12150, SPPA, FUS9, AT2G05510, CYP715A1, UBP18, LBD41, AT1G53560, MPK20, AT3G02280, AT4G18422, AT1G14600, ATAF1, AT1G50280, AT4G14500, AT4G25580, CLA1, NAP, NUDX25, AT4G21970, AT1G51670, AT4G38810, WRKY47,
AT3G22968, MIR408, BHLH101, AT1G71090, BEL10, AT4G39050, AT1G30200, AT1G02110, AT1G19240, AT3G18815, SCPL49, AT2G37600, RS2Z33, BPC2, LCR60, AT3G63003, AT5G09460, ACYB-2, AT1G53380, AT3G59150, P4H5, AT3G63006, AT4G33940, UMAMIT6, AT4G15080,
GolS3, HON4, SPL7, AT1G35255, tny, AT4G03100, GolS2, APRL6, AT5G53830, AT1G18745, AT5G03230, RS27A, AT1G20430, MBD1, PLC9, AT4G11180, PES2, DCAF1, AT1G02750, AT2G36350, SLP2, AT2G15240, AT4G15545, AT1G61930, PVA12,
AT3G07000, RBL14, AT1G74860, AT5G41890, AT4G39610, AT1G03220, LSP1, AT1G64065, RTFL12, GDH1, BAS, AAE15, UBL5, ADF5, SAUR23, AT1G48540, AT5G16286, AT5G42250, AT4G00893, AT5G42770, AT3G02330, AT3G25480, MTPB1, NACA3, ATS2,
AT5G17760, LBD37, AT1G70950, AT1G79020, PTAC6, AT1G04340, AT5G39940, HB18, NAT8, AT2G35390, AT3G22970, LHW, PAE1, BGAL1, AT5G64850, SLY1, AT3G05220, AT5G51190, CHC1, AT1G80870, EXT4, AT3G03270, AT5G41120, AT4G37380, AT3G04320,
AT1G02740, ASP2, AT3G04140, AT5G23850, ERF3, AT1G18390, AT3G21810, AT5G42200, AT5G11360, AT4G08250, AT3G05990, AT5G21222, AT5G11325, AT5G10110, AT4G02370, CAM1, ATM2, AT3G15980, AT1G72740, BBX28, POLGAMMA1, BPC1, AT3G26742, AT1G61105, AT1G24310,
MAP65-1, AT3G55640, AT2G15900, UGT76E11, AT5G55720, AT5G18840, EXO70G2, PPa1, CYP704A1, AT5G09461, AT2G23690, FRU, FDM1, ORA47, BRG3, AT5G52970, AT1G68580, SDR1, AT4G26410, AT3G52285, ABO5, AT4G21740, AT5G06980, 5-FCL, AT3G19100,
AT1G17285, AIR9, EIF2 BETA, AT4G33930, AT5G18760, AT2G19240, GLP7, AT1G80940, FLD, HAOX1, AT3G54440, SCL3, RFC1, AT5G39250, TBL32, AT3G52060, ST2A, AT3G45660, AT2G46662, AT2G27090, AT4G11670, GSTU16, AT3G22240, AT5G17410, EML3,
TRE1, CIPK26, AT3G01930, PR5K, AT5G63350, AT1G80180, AT5G22850, LYK4, AT1G33110, AT2G25355, AT1G73980, AT5G54930, GUS2, AT1G77520, AT3G12385, AT5G11650, AT1G78882, AGL65, AT2G17525, AT1G76660, AT1G17345, AT1G63870, NAPRT2, AT1G80630, PID,
LBD4, GAE6, AT1G16080, CINV2, AT5G01230, GDI1, SLD1, GGP1, AT1G14450, CAM6, AT5G66860, AT1G16170, CYP71B4, LOG2, AT4G17430, AT2G27580, AT2G08986, RNR1, AT5G18770, AT4G15420, LrgB, AT5G48310, AT1G57630, AT4G14620, AT5G57860,
AT2G26440, AT5G07790, AT4G29090, AT4G22360, CLPS5, SBTI1.1, RAB7B, GA2OX2, SAUR22, UBP17, SOB3, AT2G40460, AT5G09630, AT1G72820, BBX14, BXL1, AT4G36970, AT1G06840, AT5G21950, AT5G13030, ALIS1, UPM1, AHP1, AT3G62640, AT3G16210,
AT3G11415, AT4G00590, AT5G45020, AT5G42320, AT3G62270, AT1G24140, AT3G61410, AT1G28100, AT1G22160, AT3G54190, AT5G39580, AT5G49120, AT5G15815, DSS1(I), AT3G14060, AT5G14120, PLAT1, emb2739, AT5G45700, BSK6, AT4G17483, AT2G23360, AT2G37220, AT4G14530, AT4G17670,
AT2G17300, PIL5, AT4G10390, HEN2, CYP94B2, AGO1, UBC34, AT1G21610, AT1G07270, AT5G11730, CRF10, HB20, PKS2, SGR4, AT1G61780, AT4G37190, LAG1, PP5.2, ITPK4, AT3G48200, AT4G13160, AT2G47410, AT4G19360, ATCSA-1, AT1G71110,
AT1G07220, AT3G61100, AT5G18590, AT5G14790, AT5G40540, AT3G61180, AT2G19940, AT4G06598, GPK1, AMI1, DPA, GER2, AT3G27540, AT4G14270, PDE340, GSTZ1, AT5G47330, CEP3, MHK, AT5G47060, AT2G22802, AT4G31930, ER-ANT1, AT4G29960, AT4G13180,
AT5G48660, AT5G11475, AT4G26940, AT1G28580, NF-YA6, AT2G33710, AT3G56210, AT2G28120, DL1, AT1G77992, AT2G21520, BRX, AT1G51650, TLP11, AT3G09540, CHUP1, AT1G01350, AT3G51540, TBL10, IQD5, AT5G28830, NET4A, AT5G58100, AT2G43340

Regulon: IDD2 targets
Transcription factor gene: AT3G50700
